MapMan bin: Phytohormone action > cytokinin > biosynthesis > adenylate isopentenyltransferase
Species: Salvia bowleyana
Database: MapMan bin assignment (PLAZA 5.0)
Identifier: 11.4.1.1
Parent bin: Phytohormone action > cytokinin > biosynthesis

Genes assigned to this bin (5):
- SalBow8G1194
- SalBow2G1832
- SalBow5G5536
- SalBow8G0155
- SalBow4G2173
